A KEGG organism pathway
Organism: Halosimplex pelagicum (Prokaryotes > Archaea > Methanobacteriota > Halosimplex)
Genes are placed on KEGG's reference pathway by orthology. The organism may not use every step.

Reactions:
UDP-glucose <=> UDP-glucuronate. UDP-glucose + H2O + 2 NAD+ <=> UDP-glucuronate + 2 NADH + 2 H+ (R00286, EC 1.1.1.22). Catalysed by UDPglucose 6-dehydrogenase: HZS54_07705.
beta-D-Glucuronoside => D-Glucuronate. H2O + beta-D-Glucuronoside <=> D-Glucuronate + Alcohol (R01478, EC 3.2.1.31). Catalysed by beta-glucuronidase: HZS54_19505.
Pectin => Pectate. Pectin + n H2O <=> n Methanol + Pectate (R02362, EC 3.1.1.11). Catalysed by pectinesterase: HZS54_24790.
Digalacturonate => D-Galacturonate. Digalacturonate + H2O <=> 2 D-Galacturonate (R07413, EC 3.2.1.67). Catalysed by galacturan 1,4-alpha-galacturonidase: HZS54_19420.
D-Glucuronate <=> D-Fructuronate (R01482, EC 5.3.1.12). Catalysed by glucuronate isomerase: uxaC (HZS54_19455).
D-Mannonate <=> 2-Dehydro-3-deoxy-D-gluconate. D-Mannonate <=> 2-Dehydro-3-deoxy-D-gluconate + H2O (R05606, EC 4.2.1.8). Catalysed by mannonate dehydratase: HZS54_10570, HZS54_19435, HZS54_19840.
D-Galacturonate <=> D-Tagaturonate (R01983, EC 5.3.1.12). Catalysed by glucuronate isomerase: uxaC.
D-Altronate => 2-Dehydro-3-deoxy-D-gluconate. D-Altronate <=> 2-Dehydro-3-deoxy-D-gluconate + H2O (R01540, EC 4.2.1.7). Catalysed by altronate dehydratase small subunit: HZS54_22635; altronate dehydratase large subunit: HZS54_22630, HZS54_22640.
D-Xylonate <=> 2-Dehydro-3-deoxy-D-xylonate. D-Xylonate <=> 2-Dehydro-3-deoxy-D-xylonate + H2O (R02429, EC 4.2.1.82). Catalysed by D-xylonate dehydratase: HZS54_19305.
2-Dehydro-3-deoxy-D-xylonate => 2,5-Dioxopentanoate. 2-Dehydro-3-deoxy-D-xylonate <=> 2,5-Dioxopentanoate + H2O (R09186, EC 4.2.1.141). Catalysed by 2-dehydro-3-deoxy-D-arabinonate dehydratase: HZS54_19520, HZS54_25415.
2,5-Dioxopentanoate => 2-Oxoglutarate. 2,5-Dioxopentanoate + NADP+ + H2O <=> 2-Oxoglutarate + NADPH + H+ (R00264, EC 1.2.1.26). Catalysed by 2,5-dioxopentanoate dehydrogenase: HZS54_19300.
D-Xylose => D-Xylono-1,4-lactone. D-Xylose + NADP+ <=> D-Xylono-1,4-lactone + NADPH + H+ (R12643, EC 1.1.1.424). Catalysed by D-xylose 1-dehydrogenase (NADP+, D-xylono-1,4-lactone-forming): HZS54_15205, HZS54_19155.
D-Xylono-1,4-lactone => D-Xylonate. D-Xylono-1,4-lactone + H2O <=> D-Xylonate (R02428, EC 3.1.1.68). Catalysed by D-xylono/L-arabinono-1,4-lactonase: HZS54_19835.
4-Deoxy-L-threo-hex-4-enopyranuronate <=> 5-Dehydro-4-deoxy-D-glucuronate (R13196, EC 4.2.99.25). Catalysed by unsaturated pyranuronate lyase: HZS54_01135, HZS54_10490.

The pathway described above: Pentose and glucuronate interconversions - Halosimplex pelagicum
KEGG pathway hpel00040
Class: Metabolism > Carbohydrate metabolism
